Protein biosynthesis > aminoacyl-tRNA synthetase activities > proline-tRNA ligase
Triticum dicoccoides, MapMan bin assignment (PLAZA 5.0)

Identifier: 17.2.17
Parent bin: Protein biosynthesis > aminoacyl-tRNA synthetase activities

Genes assigned to this bin (7):
- TRIDC7AG025440
- LOC119278075 (proline--tRNA ligase, cytoplasmic-like)
- TRIDC7BG015770
- LOC119354539 (proline--tRNA ligase, chloroplastic/mitochondrial-like)
- TRIDC1BG055340
- LOC119363735 (proline--tRNA ligase, chloroplastic/mitochondrial-like)
- TRIDC3AG059520
